Pantothenate and CoA biosynthesis in Lentilactobacillus kefiri
Subsystem of Lactobacillus kefiri strain KR (Tjmoutinho/Lactobacillus), a genome-scale metabolic model of Lentilactobacillus kefiri. It holds 10 reactions and 7 genes.
The model file names no subsystems; reactions are grouped by the subsystem or pathway that their identifiers have in BiGG, VMH, KEGG or MetaCyc, so a group may be only a fragment of its pathway.

- ATP + PAN <=> ADP + H+ + 4-phosphopantothenate in the cytosol. ATP:pantothenate 4'-phosphotransferase (EC 2.7.1.33), encoded by 33962_._3_._peg_._1217 or 33962_._3_._peg_._1217.
- CTP + L-Cysteine + 4-phosphopantothenate => PPi + CMP + 2 H+ + (R)-4'-Phosphopantothenoyl-L-cysteine in the cytosol. (R)-4'-Phosphopantothenate:L-cysteine ligase (EC 6.3.2.5), encoded by 33962_._3_._peg_._462.
- ATP + N-Pantothenoylcysteine <=> ADP + H+ + (R)-4'-Phosphopantothenoyl-L-cysteine in the cytosol. ATP:pantothenate 4'-phosphotransferase (EC 2.7.1.33), encoded by 33962_._3_._peg_._1217.
- H+ + (R)-4'-Phosphopantothenoyl-L-cysteine => CO2 + Phosphopantetheine in the cytosol. N-[(R)-4'-Phosphopantothenoyl]-L-cysteine carboxy-lyase (EC 4.1.1.36), encoded by 33962_._3_._peg_._462 and 33962_._3_._peg_._462.
- ATP + Phosphopantetheine <=> PPi + Dephospho-CoA in the cytosol. ATP:pantetheine-4'-phosphate adenylyltransferase (EC 2.7.7.3), encoded by 33962_._3_._peg_._2260.
- ATP + Pantetheine <=> ADP + H+ + Phosphopantetheine in the cytosol. ATP:pantothenate 4'-phosphotransferase (EC 2.7.1.33, 2.7.1.34), encoded by 33962_._3_._peg_._1217.
- 2 H+ + Phosphopantetheine + apo-ACP => H2O + ACP in the cytosol. [Acyl-carrier-protein] 4'-pantetheine-phosphohydrolase (EC 3.1.4.14), no gene assigned.
- ATP + L-Cysteine + 4-phosphopantothenate => PPi + AMP + 2 H+ + (R)-4'-Phosphopantothenoyl-L-cysteine in the cytosol. (R)-4'-Phosphopantothenate:L-cysteine ligase (EC 6.3.2.5, 6.3.2.51), encoded by 33962_._3_._peg_._462.
- NADP + Pantoate <=> NADPH + H+ + 2-Dehydropantoate in the cytosol. (R)-Pantoate:NADP+ 2-oxidoreductase (EC 1.1.1.169), encoded by (33962_._3_._peg_._1048 or 33962_._3_._peg_._1764 or 33962_._3_._peg_._2381) or (33962_._3_._peg_._1048 or 33962_._3_._peg_._1764 or 33962_._3_._peg_._2381).
- H2O + 3-Methyl-2-oxobutanoate + 5-10-Methylenetetrahydrofolate <=> Tetrahydrofolate + 2-Dehydropantoate in the cytosol. 5,10-Methylenetetrahydrofolate:3-methyl-2-oxobutanoate hydroxymethyltransferase (EC 2.1.2.11), encoded by 33962_._3_._peg_._43.